Regulon: OPUNC05G05650 targets
Species: Oryza punctata
Database: PlantRegMap
Method: promoter scan with the factor's binding motif, no further support

Genes with the motif in their promoter (816):
OPUNC04G16480, OPUNC05G09090, OPUNC11G03780, OPUNC11G08490, OPUNC07G00200, OPUNC07G12990, OPUNC12G06320, OPUNC10G16140, EPlOPUG00000003775, OPUNC11G12510, OPUNC07G13870, OPUNC05G09670, EPlOPUG00000000387, OPUNC08G03210, EPlOPUG00000001424, OPUNC10G12940, OPUNC10G07150, OPUNC08G11660, OPUNC08G21870, OPUNC08G19260, OPUNC05G02560, OPUNC02G05500, OPUNC06G00110, EPlOPUG00000001139, OPUNC08G14690,
OPUNC04G05240, OPUNC06G14910, OPUNC02G12650, OPUNC04G21280, OPUNC06G20470, OPUNC03G24710, OPUNC08G14510, OPUNC07G12360, OPUNC02G29810, OPUNC02G01070, OPUNC01G29680, OPUNC04G01230, OPUNC02G23500, OPUNC01G29070, EPlOPUG00000003348, OPUNC01G43010, OPUNC02G29550, OPUNC10G06790, OPUNC03G29170, OPUNC09G02130, OPUNC01G02610, EPlOPUG00000004482, OPUNC11G12740, OPUNC07G01830, OPUNC06G04200,
OPUNC09G01560, OPUNC08G13410, OPUNC09G04760, OPUNC12G17650, OPUNC03G24580, OPUNC02G29420, OPUNC09G11880, EPlOPUG00000001217, OPUNC12G17860, EPlOPUG00000000102, OPUNC06G14620, OPUNC12G10850, EPlOPUG00000001687, OPUNC02G28010, OPUNC08G04720, OPUNC09G00070, OPUNC12G14720, OPUNC01G10420, OPUNC03G00120, OPUNC01G23750, EPlOPUG00000002781, OPUNC04G08330, OPUNC07G05000, EPlOPUG00000004914, OPUNC12G14220,
OPUNC02G24710, EPlOPUG00000003959, EPlOPUG00000003502, OPUNC04G12890, OPUNC01G25980, OPUNC11G09970, OPUNC06G05120, OPUNC08G13810, OPUNC01G25030, OPUNC11G00020, OPUNC01G00820, EPlOPUG00000001489, EPlOPUG00000002130, OPUNC07G24650, OPUNC05G13040, OPUNC03G07720, OPUNC04G04410, OPUNC05G01220, OPUNC04G27510, EPlOPUG00000004085, OPUNC11G06610, OPUNC05G05250, EPlOPUG00000005196, OPUNC01G44430, OPUNC04G14770,
EPlOPUG00000003779, OPUNC07G25770, OPUNC07G16000, OPUNC05G15060, OPUNC11G08970, OPUNC01G15940, OPUNC05G01670, OPUNC03G24100, OPUNC10G07500, OPUNC02G04640, OPUNC08G19240, EPlOPUG00000001893, OPUNC06G22990, OPUNC07G10950, OPUNC06G18320, OPUNC06G10530, OPUNC07G25660, EPlOPUG00000003584, OPUNC04G01670, OPUNC03G06020, OPUNC11G20040, OPUNC08G01590, OPUNC12G05980, OPUNC09G04040, OPUNC04G22620,
OPUNC02G12110, OPUNC03G07520, OPUNC11G02710, OPUNC05G19890, OPUNC04G24810, OPUNC01G41780, OPUNC04G02420, OPUNC07G16740, EPlOPUG00000001141, OPUNC07G19170, OPUNC10G10650, EPlOPUG00000001045, OPUNC08G09260, OPUNC08G07200, OPUNC05G17100, OPUNC09G14020, OPUNC09G01600, OPUNC04G13330, OPUNC01G01700, OPUNC02G12060, OPUNC10G16020, OPUNC03G21380, EPlOPUG00000000870, OPUNC12G09710, OPUNC08G10840,
OPUNC03G02720, OPUNC03G07240, OPUNC06G23040, OPUNC01G05060, OPUNC03G20050, EPlOPUG00000004856, OPUNC11G11960, OPUNC08G16340, OPUNC11G18300, OPUNC04G02730, OPUNC11G14680, OPUNC10G04170, OPUNC01G04190, OPUNC08G18980, OPUNC03G35140, OPUNC11G04800, OPUNC07G18130, OPUNC04G28320, OPUNC12G04170, OPUNC12G11980, OPUNC09G02110, OPUNC07G07050, OPUNC06G07640, OPUNC01G24010, EPlOPUG00000004433,
EPlOPUG00000005180, OPUNC06G08970, OPUNC05G11840, OPUNC06G07920, OPUNC02G06980, EPlOPUG00000003742, OPUNC04G17430, OPUNC08G09230, OPUNC01G27800, EPlOPUG00000000214, OPUNC05G21210, OPUNC11G06840, OPUNC08G05600, EPlOPUG00000003962, OPUNC12G07020, OPUNC01G25160, OPUNC03G16550, OPUNC08G07660, OPUNC08G18210, EPlOPUG00000001694, OPUNC02G08220, EPlOPUG00000001683, OPUNC01G22440, OPUNC05G06420, OPUNC08G13200,
OPUNC11G10200, OPUNC04G08310, OPUNC10G12760, OPUNC03G15070, OPUNC07G20690, EPlOPUG00000004849, OPUNC11G08650, OPUNC09G10410, OPUNC02G14060, OPUNC12G14630, OPUNC11G04040, EPlOPUG00000003965, EPlOPUG00000000635, OPUNC06G03010, OPUNC01G36700, EPlOPUG00000003047, EPlOPUG00000000216, OPUNC02G34230, OPUNC06G18380, OPUNC01G13570, OPUNC05G05700, OPUNC08G07510, OPUNC07G01770, OPUNC03G29710, OPUNC01G12810,
OPUNC01G33850, OPUNC03G20690, OPUNC05G11320, OPUNC01G04660, OPUNC05G21800, OPUNC09G02310, OPUNC09G14270, OPUNC10G06570, OPUNC01G23560, OPUNC06G14630, EPlOPUG00000004913, OPUNC05G08740, EPlOPUG00000001592, EPlOPUG00000000960, OPUNC01G12100, EPlOPUG00000004434, OPUNC01G38150, OPUNC01G40400, OPUNC07G22500, OPUNC02G18130, OPUNC01G10140, OPUNC07G13470, OPUNC09G11420, OPUNC05G07550, EPlOPUG00000002801,
EPlOPUG00000002628, OPUNC10G06890, OPUNC01G09330, OPUNC07G22240, OPUNC01G25460, EPlOPUG00000002049, OPUNC02G20980, OPUNC05G24700, OPUNC06G00920, OPUNC12G04080, EPlOPUG00000000405, OPUNC02G25060, OPUNC07G23470, OPUNC12G08460, OPUNC05G21310, OPUNC07G11390, OPUNC06G14330, OPUNC08G04390, OPUNC02G01570, OPUNC11G09510, OPUNC03G28510, OPUNC01G12240, OPUNC02G23100, OPUNC05G16530, OPUNC01G21450,
OPUNC02G34200, OPUNC07G25080, OPUNC11G02230, OPUNC04G27560, OP_Ba0021N11.28, EPlOPUG00000003520, OPUNC03G22720, OPUNC07G18960, OPUNC02G31670, OPUNC08G19740, OPUNC07G23110, OPUNC11G05090, OPUNC06G04560, OPUNC04G00590, OPUNC01G33860, OPUNC02G08230, EPlOPUG00000003164, OPUNC02G32470, OPUNC02G02650, OPUNC03G13500, OPUNC05G09040, OPUNC11G12240, OPUNC01G08550, EPlOPUG00000003832, OPUNC03G18160,
OPUNC07G23950, P14, OPUNC12G15530, OPUNC05G01050, OPUNC11G05650, OPUNC12G16790, EPlOPUG00000001061, OPUNC10G15680, OPUNC03G25910, OPUNC03G38500, EPlOPUG00000003407, OPUNC08G04660, OPUNC03G24170, OPUNC10G00300, OPUNC06G00290, EPlOPUG00000005019, OPUNC04G04780, OPUNC06G18070, OPUNC10G00840, OPUNC09G16330, OPUNC08G21190, OPUNC05G04940, EPlOPUG00000003783, OPUNC01G01630, OPUNC06G18510,
OPUNC10G05780, OPUNC03G24920, OPUNC10G01030, EPlOPUG00000000988, OPUNC01G00540, OPUNC01G20440, OPUNC10G10640, OPUNC06G08980, OPUNC09G17650, OPUNC12G04030, OPUNC01G09910, OPUNC04G11770, OPUNC07G16490, OPUNC11G03250, OPUNC02G13350, OPUNC02G09850, OPUNC03G01090, OPUNC04G06810, OPUNC08G09840, OPUNC06G07930, OPUNC05G08400, OPUNC07G09560, EPlOPUG00000004364, OPUNC05G08960, EPlOPUG00000004436,
OPUNC05G25250, EPlOPUG00000001828, OPUNC04G06220, OPUNC01G10090, OPUNC06G02470, OPUNC06G21330, OPUNC05G15850, OPUNC11G11470, OPUNC03G23290, OPUNC02G12220, OPUNC11G12390, OPUNC11G08000, OPUNC06G22880, OPUNC10G13100, OPUNC12G09660, OPUNC01G37480, OPUNC04G22250, OPUNC06G04350, OPUNC01G10610, OPUNC12G10840, OPUNC07G14130, OPUNC01G29210, OPUNC07G16790, OPUNC02G20000, OPUNC02G33470,
OPUNC04G19340, OPUNC08G17060, OPUNC06G09580, OPUNC03G18590, OPUNC01G26390, OPUNC05G06220, EPlOPUG00000004209, OPUNC07G09240, OPUNC02G04980, EPlOPUG00000003406, OPUNC07G07360, OPUNC09G04600, OPUNC11G08030, OPUNC09G16650, OPUNC11G05440, OPUNC06G25870, OPUNC10G16000, OPUNC09G02350, OPUNC03G34300, OPUNC03G25330, OPUNC02G02350, OPUNC12G15610, OPUNC04G07560, OPUNC01G40860, OPUNC03G28670,
OPUNC09G14940, EPlOPUG00000001053, OPUNC05G07180, OPUNC02G35550, OPUNC08G11480, OPUNC01G29270, OPUNC10G05390, OPUNC02G14440, OPUNC09G06160, OPUNC05G08300, OPUNC06G14810, OPUNC01G41610, OPUNC03G17110, OPUNC07G09220, OPUNC11G05280, OPUNC07G24080, OPUNC03G18690, OPUNC04G13830, OPUNC09G05640, OPUNC10G06360, OPUNC02G00460, EPlOPUG00000004412, OPUNC01G37660, OPUNC11G14530, OPUNC03G21460,
EPlOPUG00000003789, OPUNC03G08240, OPUNC07G04870, OPUNC01G10350, OPUNC03G25960, EPlOPUG00000001197, OPUNC05G19370, OPUNC07G25320, OPUNC07G07720, OPUNC01G29480, OPUNC12G14780, OPUNC11G10690, EPlOPUG00000001470, OPUNC01G07560, OPUNC03G16410, OPUNC03G37910, OPUNC09G06270, OPUNC12G11940, OPUNC08G03430, OPUNC11G02140, OPUNC04G07960, OPUNC06G10510, EPlOPUG00000003017, OPUNC01G08130, OPUNC01G26820,
OPUNC07G19110, OPUNC02G19670, OPUNC05G25560, OPUNC02G09940, OPUNC09G06330, OPUNC09G03160, OPUNC02G25230, OPUNC02G28340, OPUNC03G38030, OPUNC01G01550, EPlOPUG00000004710, OPUNC07G12400, EPlOPUG00000002579, OPUNC05G07790, OPUNC03G27960, OPUNC05G14160, OPUNC05G14380, OPUNC11G17490, OPUNC04G09650, EPlOPUG00000002320, EPlOPUG00000001193, OPUNC11G01910, OPUNC02G26350, OPUNC07G13140, OPUNC06G19870,
OPUNC06G24340, OPUNC07G23850, OPUNC02G22090, OPUNC01G20680, OPUNC02G06800, OPUNC06G23360, OPUNC02G02670, OPUNC09G14280, P16-3, OPUNC01G07750, OPUNC01G25200, OPUNC08G01410, OPUNC03G11010, OPUNC07G21630, OPUNC12G00890, OPUNC09G15450, OPUNC07G17240, EPlOPUG00000004481, OPUNC11G19390, OPUNC04G22230, OPUNC10G05000, OPUNC03G32330, OPUNC02G14810, OPUNC12G16440, OPUNC08G12530,
OPUNC08G10030, EPlOPUG00000001066, OPUNC05G18600, OPUNC10G17140, OPUNC03G08940, OPUNC02G23350, OPUNC04G06990, OPUNC09G06410, OPUNC01G00830, EPlOPUG00000004386, OPUNC07G12530, EPlOPUG00000000041, OPUNC03G37920, OPUNC09G18500, OPUNC06G05690, OPUNC12G01750, OPUNC06G04410, OPUNC12G12830, OPUNC07G10900, OPUNC01G24750, OPUNC12G10950, OPUNC11G20160, OPUNC06G05140, OPUNC08G09470, OPUNC04G05040,
OPUNC11G13690, OPUNC05G13090, OPUNC02G14070, OPUNC08G07870, OPUNC10G17950, OPUNC08G11320, OPUNC10G10450, OPUNC12G02550, OPUNC08G11300, OPUNC01G28110, OPUNC03G33340, EPlOPUG00000003194, OPUNC06G03790, OPUNC02G33430, OPUNC08G06390, OPUNC05G02320, OPUNC11G03420, OPUNC07G23960, EPlOPUG00000001006, OPUNC07G21710, OPUNC04G22960, OPUNC11G00790, OPUNC03G02690, EPlOPUG00000000563, OPUNC07G03050,
OPUNC03G22770, EPlOPUG00000003059, OPUNC03G26880, EPlOPUG00000002910, OPUNC08G18320, OPUNC11G12440, EPlOPUG00000003427, OPUNC09G12550, EPlOPUG00000002261, OPUNC03G05500, OPUNC01G13170, OPUNC06G24330, EPlOPUG00000002235, OPUNC05G25690, OPUNC08G18180, OPUNC06G13790, OPUNC01G11990, OPUNC08G19360, OPUNC05G03720, OPUNC01G42710, OPUNC10G06100, OPUNC05G11620, OPUNC10G08620, OPUNC02G33490, OPUNC04G18950,
OPUNC05G13690, OPUNC02G25220, OPUNC08G01940, OPUNC07G06620, OPUNC07G19580, OPUNC04G14950, OPUNC06G08150, EPlOPUG00000004411, OPUNC03G11280, OPUNC10G03480, OPUNC06G25260, EPlOPUG00000002511, OPUNC01G05480, OPUNC05G21630, OPUNC07G18120, OPUNC09G10690, OPUNC05G08050, OPUNC10G08020, OPUNC07G21280, OPUNC04G13180, OPUNC08G13180, OPUNC02G12780, OPUNC11G19200, OPUNC11G02620, OPUNC08G07280,
OPUNC09G13850, OPUNC03G27260, OPUNC01G33690, EPlOPUG00000000702, OPUNC02G02950, OPUNC04G25700, OPUNC01G31370, OPUNC05G22000, OPUNC05G11060, EPlOPUG00000002510, OPUNC02G07290, OPUNC12G05300, OPUNC03G36880, OPUNC12G02490, OPUNC07G00170, EPlOPUG00000004086, OPUNC06G23840, OPUNC07G22230, EPlOPUG00000001353, OPUNC09G02710, OPUNC12G07040, OPUNC07G13880, OPUNC01G19550, OPUNC04G24030, OPUNC06G22220,
OPUNC08G18070, OPUNC11G12590, OPUNC01G32450, EPlOPUG00000003585, OPUNC03G04360, OPUNC03G18430, OPUNC04G03170, OPUNC01G22710, OPUNC08G04790, EPlOPUG00000005033, OPUNC04G26190, OPUNC04G11610, OPUNC10G11240, EPlOPUG00000000564, OPUNC05G21320, OPUNC07G06350, OPUNC04G01080, OPUNC01G13560, OPUNC04G24610, OPUNC03G26290, OPUNC09G16010, OPUNC08G05220, OPUNC04G19620, OPUNC01G09300, OPUNC01G09040,
OPUNC10G17270, OPUNC04G18540, OPUNC09G12820, OPUNC01G29460, OPUNC07G19570, OPUNC05G18180, OPUNC04G11090, OPUNC08G21860, OPUNC12G15660, OPUNC09G10070, EPlOPUG00000004358, OPUNC04G07430, OPUNC09G13160, OPUNC06G24360, OPUNC07G14280, OPUNC01G01350, EPlOPUG00000001527, OPUNC03G22960, OPUNC04G12350, EPlOPUG00000001390, OPUNC01G26150, OPUNC12G10880, OPUNC04G28350, OPUNC08G21970, OPUNC11G14070,
OPUNC06G00950, OPUNC01G27240, EPlOPUG00000003521, OPUNC10G10660, OPUNC04G09250, OPUNC07G18240, OPUNC09G12810, EPlOPUG00000001334, OPUNC11G11330, OPUNC08G07080, OPUNC12G09500, OPUNC01G02580, OPUNC03G17050, OPUNC05G20390, OPUNC02G10920, OPUNC09G07690, OPUNC01G43390, OPUNC08G11780, OPUNC06G14470, OPUNC02G23140, OPUNC07G17810, OPUNC11G10630, OPUNC08G12680, OPUNC12G01900, OPUNC11G10350,
OPUNC12G09120, OPUNC05G22820, OPUNC05G14890, OPUNC02G08110, OPUNC04G13970, OPUNC01G36960, OPUNC02G13420, OPUNC04G25710, EPlOPUG00000001128, OPUNC01G38550, OPUNC06G25600, OPUNC12G11900, OPUNC04G12070, OPUNC01G29910, EPlOPUG00000001876, OPUNC03G31800, OPUNC01G04910, OPUNC12G06250, OPUNC04G13670, EPlOPUG00000000750, EPlOPUG00000001522, OPUNC05G01490, OPUNC07G21500, OPUNC06G19770, OPUNC01G24790,
OPUNC12G12390, EPlOPUG00000001644, OPUNC08G16860, OPUNC03G12490, OPUNC04G07040, OPUNC04G11710, OPUNC02G16010, OPUNC05G07670, OPUNC12G11360, OPUNC04G03800, OPUNC02G10980, OPUNC02G35330, OPUNC09G10560, OPUNC06G04000, OPUNC07G08450, OPUNC12G13240, EPlOPUG00000001627, OPUNC06G06870, OPUNC02G26270, OPUNC12G08590, OPUNC01G23160, OPUNC12G13510, OPUNC10G01020, OPUNC11G08990, OPUNC05G18580,
EPlOPUG00000004084, OPUNC09G08580, OPUNC05G13270, EPlOPUG00000001252, OPUNC02G18850, OPUNC08G20010, OPUNC08G14220, EPlOPUG00000001062, OPUNC01G34050, OPUNC05G17730, OPUNC06G04970, OPUNC07G08730, OPUNC02G14500, OPUNC11G10370, OPUNC02G02770, OPUNC11G18900, OPUNC05G09110, OPUNC06G22100, OPUNC10G12970, OPUNC04G19370, OPUNC07G19590, OPUNC01G16520, EPlOPUG00000003485, OPUNC02G31880, OPUNC02G32490,
OPUNC12G14180, OPUNC10G12980, OPUNC02G07580, OPUNC07G08150, EPlOPUG00000001560, OPUNC03G30240, OPUNC10G09500, EPlOPUG00000000735, OPUNC01G15620, OPUNC06G14460, EPlOPUG00000001067, OPUNC04G16800, OPUNC03G04650, OPUNC04G28310, OPUNC12G05320, OPUNC07G05600, OPUNC08G17280, OPUNC01G04920, OPUNC02G22880, OPUNC01G11810, OPUNC03G12280, OPUNC05G03430, OPUNC04G04910, OPUNC01G28520, OPUNC11G17830,
OPUNC09G09930, OPUNC10G14180, OPUNC12G01620, OPUNC01G00210, OPUNC02G25420, EPlOPUG00000004759, OPUNC07G11180, OPUNC07G11430, OPUNC03G26870, OPUNC01G08400, OPUNC01G35130, OPUNC01G01120, OPUNC05G24880, OPUNC10G09580, OPUNC04G03860, OPUNC09G02060
